Photosynthesis > photophosphorylation > chlororespiration
Punica granatum, MapMan bin assignment (PLAZA 5.0)

Identifier: 1.1.8
Parent bin: Photosynthesis > photophosphorylation
Child terms with annotated genes: Photosynthesis > photophosphorylation > chlororespiration > NADH dehydrogenase-like (NDH) complex (44); Photosynthesis > photophosphorylation > chlororespiration > non-heme diiron quinol oxidase (PTOX) (1)

Photosynthesis > photophosphorylation > chlororespiration > NADH dehydrogenase-like (NDH) complex (44):
PGR004G0545, PGR004G0757, PGR004G1414, PGR004G2346, PGR004G2425, PGR031G2970, PGR042G0620, PGR042G0893, PGR042G3056, PGR042G3346, PGR044G0912, PGR044G1431, PGR044G1698, PGR083G1335, PGR083G2302, PGR102G0336, PGR102G1674, PGR102G2345, PGR102G3166, PGR102G3215, PGR102G3280, PGR111G0012, PGR111G0022, PGR111G0025, PGR111G0032,
PGR111G0046, PGR111G0062, PGR111G0076, PGR111G0104, PGR111G0105, PGR111G0107, PGR111G0123, PGR111G0125, PGR119G1244, PGR119G1619, PGR119G2133, PGR119G2323, PGR119G2335, PGR119G2340, PGR142G0348, PGR142G1118, PGR142G1693, PGR142G1781, PGR142G4145

Photosynthesis > photophosphorylation > chlororespiration > non-heme diiron quinol oxidase (PTOX) (1):
- PGR042G2916
